Organism: Ovis aries

Receptors in cell-cell communication lists:
1. PECAM1: listed by ConnectomeDB2025; inferred from the human pair; PMID 20194726

Ligand: CD177